Peptidoglycan biosynthesis in Leptospirillum ferriphilum YSK

Class: Cell wall biogenesis. Proteins placed by automatic annotation (unreviewed entries).

Member: D-alanine--D-alanine ligase (EC 6.3.2.4). Genes: ddl (Y981_03695, A0A059XNU8)
  2 D-alanine + ATP = D-alanyl-D-alanine + ADP + phosphate + H(+) [RHEA:11224]
Member: UDP-N-acetylmuramate dehydrogenase (EC 1.3.1.98). Genes: murB (Y981_03690, A0A059XTQ4)
  UDP-N-acetyl-alpha-D-muramate + NADP(+) = UDP-N-acetyl-3-O-(1-carboxyvinyl)-alpha-D-glucosamine + NADPH + H(+) [RHEA:12248]
Member: glutamate racemase (EC 5.1.1.3). Genes: murI (Y981_11460, A0A059XVH7)
  L-glutamate = D-glutamate [RHEA:12813]
Member: UDP-N-acetylmuramoyl-L-alanine--D-glutamate ligase (EC 6.3.2.9). Genes: murD (Y981_03665, A0A059XNU2)
  UDP-N-acetyl-alpha-D-muramoyl-L-alanine + D-glutamate + ATP = UDP-N-acetyl-alpha-D-muramoyl-L-alanyl-D-glutamate + ADP + phosphate + H(+) [RHEA:16429]
Member: UDP-N-acetylglucosamine 1-carboxyvinyltransferase (EC 2.5.1.7). Genes: murA (Y981_11595, A0A059XVK5)
  phosphoenolpyruvate + UDP-N-acetyl-alpha-D-glucosamine = UDP-N-acetyl-3-O-(1-carboxyvinyl)-alpha-D-glucosamine + phosphate [RHEA:18681]
Member: UDP-N-acetylmuramate--L-alanine ligase (EC 6.3.2.8). Genes: murC (Y981_03685, A0A059XYA2)
  UDP-N-acetyl-alpha-D-muramate + L-alanine + ATP = UDP-N-acetyl-alpha-D-muramoyl-L-alanine + ADP + phosphate + H(+) [RHEA:23372]
Member: UDP-N-acetylmuramoyl-L-alanyl-D-glutamate--2,6-diaminopimelate ligase (EC 6.3.2.13). Genes: murE (Y981_03650, A0A059XY97)
  UDP-N-acetyl-alpha-D-muramoyl-L-alanyl-D-glutamate + meso-2,6-diaminopimelate + ATP = UDP-N-acetyl-alpha-D-muramoyl-L-alanyl-gamma-D-glutamyl-meso-2,6-diaminopimelate + ADP + phosphate + H(+) [RHEA:23676]
Member: phospho-N-acetylmuramoyl-pentapeptide-transferase (EC 2.7.8.13). Genes: mraY (Y981_03660, A0A059XTP9)
  UDP-N-acetyl-alpha-D-muramoyl-L-alanyl-gamma-D-glutamyl-meso-2,6-diaminopimeloyl-D-alanyl-D-alanine + di-trans,octa-cis-undecaprenyl phosphate = di-trans,octa-cis-undecaprenyl diphospho-N-acetyl-alpha-D-muramoyl-L-alanyl-D-glutamyl-meso-2,6-diaminopimeloyl-D-alanyl-D-alanine + UMP [RHEA:28386]
Member: undecaprenyldiphospho-muramoylpentapeptide beta-N-acetylglucosaminyltransferase (EC 2.4.1.227). Genes: murG (Y981_03675, A0A059XY30)
  di-trans,octa-cis-undecaprenyl diphospho-N-acetyl-alpha-D-muramoyl-L-alanyl-D-glutamyl-meso-2,6-diaminopimeloyl-D-alanyl-D-alanine + UDP-N-acetyl-alpha-D-glucosamine = di-trans,octa-cis-undecaprenyl diphospho-[N-acetyl-alpha-D-glucosaminyl-(1->4)]-N-acetyl-alpha-D-muramoyl-L-alanyl-D-glutamyl-meso-2,6-diaminopimeloyl-D-alanyl-D-alanine + UDP + H(+) [RHEA:31227]
Other members. Genes: murJ (Y981_02280, A0A059XXV1)
